A KEGG organism pathway
Organism: Pseudoalteromonas phenolica (Prokaryotes > Bacteria > other Gammaproteobacteria > Pseudoalteromonas)
Genes are placed on KEGG's reference pathway by orthology. The organism may not use every step.

Reaction sequence 1
(1) GTP => 2,5-Diamino-6-(5-phospho-D-ribosylamino)pyrimidin-4(3H)-one. GTP + 4 H2O <=> Formate + 2,5-Diamino-6-(5-phospho-D-ribosylamino)pyrimidin-4(3H)-one + 2 Orthophosphate (R00425, EC 3.5.4.25). Catalysed by GTP cyclohydrolase II: PP2015_3478; 3,4-dihydroxy 2-butanone 4-phosphate synthase / GTP cyclohydrolase II: PP2015_2683.
(2) 2,5-Diamino-6-(5-phospho-D-ribosylamino)pyrimidin-4(3H)-one => 5-Amino-6-(5'-phosphoribosylamino)uracil. 2,5-Diamino-6-(5-phospho-D-ribosylamino)pyrimidin-4(3H)-one + H2O <=> 5-Amino-6-(5'-phosphoribosylamino)uracil + Ammonia (R03459, EC 3.5.4.26). Catalysed by diaminohydroxyphosphoribosylaminopyrimidine deaminase / 5-amino-6-(5-phosphoribosylamino)uracil reductase: PP2015_2685.
(3) 5-Amino-6-(5'-phosphoribosylamino)uracil => 5-Amino-6-(5'-phospho-D-ribitylamino)uracil. 5-Amino-6-(5'-phospho-D-ribitylamino)uracil + NADP+ <=> 5-Amino-6-(5'-phosphoribosylamino)uracil + NADPH + H+ (R03458, EC 1.1.1.193). Catalysed by diaminohydroxyphosphoribosylaminopyrimidine deaminase / 5-amino-6-(5-phosphoribosylamino)uracil reductase: PP2015_2685.
(4) 5-Amino-6-(5'-phospho-D-ribitylamino)uracil => 5-Amino-6-(1-D-ribitylamino)uracil. 5-Amino-6-(5'-phospho-D-ribitylamino)uracil + H2O <=> 5-Amino-6-(1-D-ribitylamino)uracil + Orthophosphate (R07280, EC 3.1.3.104). Catalysed by FMN hydrolase / 5-amino-6-(5-phospho-D-ribitylamino)uracil phosphatase: PP2015_49.
(5) New starting compound: D-Ribulose 5-phosphate => L-3,4-Dihydroxybutan-2-one 4-phosphate. D-Ribulose 5-phosphate <=> L-3,4-Dihydroxybutan-2-one 4-phosphate + Formate (R07281, EC 4.1.99.12). Catalysed by 3,4-dihydroxy 2-butanone 4-phosphate synthase / GTP cyclohydrolase II: PP2015_2683.
(6) 5-Amino-6-(1-D-ribitylamino)uracil + L-3,4-Dihydroxybutan-2-one 4-phosphate => 6,7-Dimethyl-8-(D-ribityl)lumazine. 5-Amino-6-(1-D-ribitylamino)uracil + L-3,4-Dihydroxybutan-2-one 4-phosphate <=> 6,7-Dimethyl-8-(D-ribityl)lumazine + 2 H2O + Orthophosphate (R04457, EC 2.5.1.78). Catalysed by 6,7-dimethyl-8-ribityllumazine synthase: PP2015_2682.
(7) 6,7-Dimethyl-8-(D-ribityl)lumazine => Riboflavin. 2 6,7-Dimethyl-8-(D-ribityl)lumazine <=> Riboflavin + 5-Amino-6-(1-D-ribitylamino)uracil (R00066, EC 2.5.1.9). Catalysed by riboflavin synthase: PP2015_1804, PP2015_2684.
(8) Riboflavin => FMN. ATP + Riboflavin <=> ADP + FMN (R00549, EC 2.7.1.26). Catalysed by riboflavin kinase / FMN adenylyltransferase: PP2015_852.
(9) FMN => FAD. ATP + FMN <=> Diphosphate + FAD (R00161, EC 2.7.7.2). Catalysed by riboflavin kinase / FMN adenylyltransferase: PP2015_852.

Further reactions
- FMN => Riboflavin. FMN + H2O <=> Riboflavin + Orthophosphate (R00548, EC 3.1.3.102, 3.1.3.2). Catalysed by tartrate-resistant acid phosphatase type 5: PP2015_333; FMN hydrolase / 5-amino-6-(5-phospho-D-ribitylamino)uracil phosphatase: PP2015_49.
- Riboflavin => Reduced riboflavin. Reduced riboflavin + NADP+ <=> Riboflavin + NADPH + H+ (R05707, EC 1.5.1.41). Catalysed by NAD(P)H-flavin reductase: PP2015_67.
- FMN => Reduced FMN. Reduced FMN + NAD+ <=> FMN + NADH + H+ (R05705, EC 1.5.1.41). Catalysed by NAD(P)H-flavin reductase: PP2015_67.
- Dimethylallyl phosphate + Reduced FMN => Prenylated FMNH2. Dimethylallyl phosphate + Reduced FMN <=> Prenylated FMNH2 + Orthophosphate (R11225, EC 2.5.1.129). Catalysed by flavin prenyltransferase: PP2015_2849.
- Riboflavin => Reduced riboflavin. Reduced riboflavin + NAD+ <=> Riboflavin + NADH + H+ (R09750, EC 1.5.1.41). Catalysed by NAD(P)H-flavin reductase: PP2015_67.
- Dimethylallyl diphosphate => Dimethylallyl phosphate. Dimethylallyl diphosphate + H2O <=> Dimethylallyl phosphate + Orthophosphate (R12896, EC 3.6.1.-). Catalysed by ADP-ribose diphosphatase: PP2015_2447.

This pathway is Riboflavin metabolism - Pseudoalteromonas phenolica.
KEGG pathway pphe00740
Class: Metabolism > Metabolism of cofactors and vitamins

Modules complete in this genome
- Riboflavin biosynthesis, plants and bacteria, GTP => riboflavin/FMN/FAD (M00125)
